KBase model GCF_000015145.1: Valine, leucine and isoleucine degradation
Organism: Hyperthermus butylicus DSM 5456
5 reactions.
The model file names no subsystems; reactions are grouped by the subsystem or pathway that their identifiers have in BiGG, VMH, KEGG or MetaCyc, so a group may be only a fragment of its pathway.

1. L-leucine:NAD+ oxidoreductase(deaminating), EC 1.4.1.9
   NADH + NH3 + H+ + 4MOP → H2O + NAD + L-Leucine  (cytosol)
   KEGG R01088

2. (S)-3-Hydroxy-3-methylglutaryl-CoA hydro-lyase (trans-3-methylglutaconyl-CoA-forming), EC 4.2.1.18
   HMG-CoA → H2O + 3-Methylglutaconyl-CoA  (cytosol)
   KEGG R02085

3. 3-Methylcrotonoyl-CoA:carbon-dioxide ligase (ADP-forming), EC 6.4.1.4
   ADP + Phosphate + H+ + 3-Methylglutaconyl-CoA → ATP + H2CO3 + Dimethylacryloyl-CoA  (cytosol)
   KEGG R04138

4. L-Valine:NAD+ oxidoreductase(deaminating), EC 1.4.1.-, 1.4.1.23, 1.4.1.9
   NADH + NH3 + H+ + 3-Methyl-2-oxobutanoate → H2O + NAD + L-Valine  (cytosol)
   KEGG R01434

5. L-Isoleucine:2-oxoglutarate aminotransferase, EC 2.6.1.42
   L-Glutamate + 3MOP → 2-Oxoglutarate + L-Isoleucine  (cytosol)
   KEGG R02199